5-phospho-alpha-D-ribose 1-diphosphate biosynthesis in Francisella opportunistica

Class: Metabolic intermediate biosynthesis. Proteins placed by automatic annotation (unreviewed entries).

Sub-pathway: 5-phospho-alpha-D-ribose 1-diphosphate from D-ribose 5-phosphate (route I)
Step 1 of 1: ribose-phosphate diphosphokinase (EC 2.7.6.1). Genes: prs (CGC43_05175, A0A345JRR7)
  D-ribose 5-phosphate + ATP = 5-phospho-alpha-D-ribose 1-diphosphate + AMP + H(+) [RHEA:15609]

Not placed at a step:
Member: phosphopentomutase (EC 5.4.2.7). Genes: deoB (CGC43_07905, A0A345JT55)
  2-deoxy-alpha-D-ribose 1-phosphate = 2-deoxy-D-ribose 5-phosphate [RHEA:27658]
  alpha-D-ribose 1-phosphate = D-ribose 5-phosphate [RHEA:18793]
